# glysoja_022085 targets

Organism: Glycine soja
Source: PlantRegMap
Method: promoter motif matches that lie in conserved elements or pass the FunTFBS conservation filter

Targets with a functional binding site (FunTFBS) (79):
glysoja_000720, glysoja_001241, glysoja_001916, glysoja_002452, glysoja_002460, glysoja_003119, glysoja_004212, glysoja_004534, glysoja_004563, glysoja_004725, glysoja_005623, glysoja_005978, glysoja_006307, glysoja_006680, glysoja_007756, glysoja_008169, glysoja_008417, glysoja_008600, glysoja_008943, glysoja_008944, glysoja_009250, glysoja_009354, glysoja_011053, glysoja_011925, glysoja_014442,
glysoja_016113, glysoja_016139, glysoja_016175, glysoja_016179, glysoja_016337, glysoja_016510, glysoja_016518, glysoja_017887, glysoja_017938, glysoja_018713, glysoja_018954, glysoja_019610, glysoja_019878, glysoja_023695, glysoja_024670, glysoja_025506, glysoja_025517, glysoja_026494, glysoja_026875, glysoja_026991, glysoja_028466, glysoja_028722, glysoja_029898, glysoja_030818, glysoja_031225,
glysoja_033218, glysoja_033911, glysoja_034403, glysoja_035077, glysoja_035242, glysoja_035744, glysoja_035957, glysoja_036574, glysoja_036664, glysoja_037103, glysoja_037558, glysoja_037637, glysoja_038351, glysoja_038815, glysoja_038817, glysoja_039792, glysoja_040594, glysoja_041134, glysoja_041884, glysoja_041917, glysoja_042523, glysoja_043125, glysoja_043279, glysoja_044531, glysoja_044773,
glysoja_045497, glysoja_048230, glysoja_048562, glysoja_049278

Targets with a motif in a conserved element (299):
glysoja_000512, glysoja_000628, glysoja_000663, glysoja_000665, glysoja_000769, glysoja_000852, glysoja_001131, glysoja_001167, glysoja_001186, glysoja_001715, glysoja_001742, glysoja_001955, glysoja_002015, glysoja_002222, glysoja_002223, glysoja_002258, glysoja_002519, glysoja_002747, glysoja_002848, glysoja_002897, glysoja_003002, glysoja_003113, glysoja_003311, glysoja_003522, glysoja_003595,
glysoja_004371, glysoja_004708, glysoja_004879, glysoja_004888, glysoja_004896, glysoja_005165, glysoja_005258, glysoja_005267, glysoja_005580, glysoja_005603, glysoja_005628, glysoja_005970, glysoja_006620, glysoja_006712, glysoja_006912, glysoja_006938, glysoja_006993, glysoja_007391, glysoja_007529, glysoja_008003, glysoja_008136, glysoja_008282, glysoja_008415, glysoja_008423, glysoja_008605,
glysoja_008623, glysoja_008630, glysoja_008679, glysoja_008835, glysoja_008878, glysoja_008956, glysoja_009010, glysoja_009086, glysoja_009343, glysoja_009559, glysoja_009560, glysoja_009659, glysoja_009848, glysoja_009852, glysoja_010291, glysoja_010292, glysoja_010334, glysoja_010632, glysoja_010633, glysoja_010969, glysoja_010990, glysoja_011826, glysoja_011863, glysoja_012552, glysoja_012847,
glysoja_013029, glysoja_013329, glysoja_013337, glysoja_013405, glysoja_013500, glysoja_013887, glysoja_014081, glysoja_014139, glysoja_014156, glysoja_014236, glysoja_014511, glysoja_014756, glysoja_014834, glysoja_015020, glysoja_015373, glysoja_015631, glysoja_015808, glysoja_016058, glysoja_016137, glysoja_016334, glysoja_016362, glysoja_016779, glysoja_016808, glysoja_016847, glysoja_017050,
glysoja_017267, glysoja_017548, glysoja_017567, glysoja_017652, glysoja_017734, glysoja_017786, glysoja_018380, glysoja_018710, glysoja_018817, glysoja_018833, glysoja_019181, glysoja_019228, glysoja_019407, glysoja_019536, glysoja_020046, glysoja_020148, glysoja_020400, glysoja_020441, glysoja_020523, glysoja_021014, glysoja_021331, glysoja_021896, glysoja_021912, glysoja_022007, glysoja_022194,
glysoja_022286, glysoja_022535, glysoja_022554, glysoja_022614, glysoja_022672, glysoja_022833, glysoja_023004, glysoja_023119, glysoja_023607, glysoja_023804, glysoja_023903, glysoja_024530, glysoja_024556, glysoja_024663, glysoja_024984, glysoja_024992, glysoja_025296, glysoja_025297, glysoja_025567, glysoja_025951, glysoja_025952, glysoja_025987, glysoja_025998, glysoja_026047, glysoja_026125,
glysoja_026127, glysoja_026129, glysoja_026194, glysoja_026307, glysoja_026449, glysoja_026534, glysoja_026814, glysoja_027143, glysoja_027277, glysoja_027282, glysoja_027692, glysoja_028117, glysoja_028384, glysoja_028446, glysoja_028457, glysoja_028521, glysoja_028548, glysoja_028651, glysoja_028883, glysoja_028886, glysoja_029203, glysoja_029207, glysoja_029654, glysoja_029668, glysoja_029707,
glysoja_029873, glysoja_030199, glysoja_030268, glysoja_030331, glysoja_030337, glysoja_030962, glysoja_031006, glysoja_031231, glysoja_031240, glysoja_031383, glysoja_031549, glysoja_031570, glysoja_031756, glysoja_032040, glysoja_032221, glysoja_032385, glysoja_032675, glysoja_032723, glysoja_033320, glysoja_033379, glysoja_033499, glysoja_033505, glysoja_033793, glysoja_033959, glysoja_033965,
glysoja_034015, glysoja_034031, glysoja_034216, glysoja_034323, glysoja_034630, glysoja_035130, glysoja_035559, glysoja_035954, glysoja_036143, glysoja_036160, glysoja_036590, glysoja_036756, glysoja_037215, glysoja_037443, glysoja_037503, glysoja_037928, glysoja_038014, glysoja_038084, glysoja_038172, glysoja_038182, glysoja_038684, glysoja_038687, glysoja_038706, glysoja_038911, glysoja_038912,
glysoja_039083, glysoja_039292, glysoja_039305, glysoja_039575, glysoja_039607, glysoja_039679, glysoja_039750, glysoja_039794, glysoja_040047, glysoja_040065, glysoja_040108, glysoja_040228, glysoja_040279, glysoja_040286, glysoja_040319, glysoja_040410, glysoja_040998, glysoja_041168, glysoja_041200, glysoja_041581, glysoja_041603, glysoja_041624, glysoja_041781, glysoja_041854, glysoja_041957,
glysoja_042006, glysoja_042473, glysoja_042593, glysoja_042755, glysoja_042943, glysoja_042989, glysoja_042995, glysoja_043076, glysoja_043121, glysoja_044047, glysoja_044064, glysoja_044065, glysoja_044144, glysoja_044168, glysoja_044277, glysoja_044287, glysoja_044384, glysoja_044395, glysoja_044707, glysoja_044743, glysoja_044962, glysoja_045473, glysoja_045828, glysoja_045868, glysoja_045886,
glysoja_046142, glysoja_046293, glysoja_046391, glysoja_046709, glysoja_046738, glysoja_047039, glysoja_047074, glysoja_047435, glysoja_047443, glysoja_047571, glysoja_047660, glysoja_047900, glysoja_048047, glysoja_048322, glysoja_048404, glysoja_048405, glysoja_048742, glysoja_049078, glysoja_049235, glysoja_049424, glysoja_049569, glysoja_049573, glysoja_049839, glysoja_050065
